One subsystem of EMBL GEMs Salinispira pacifica L21 RPul D2, a genome-scale metabolic model of Salinispira pacifica L21 RPul D2: 15 reactions and 12 genes.
The model file names no subsystems; reactions are grouped by the subsystem or pathway that their identifiers have in BiGG, VMH, KEGG or MetaCyc, so a group may be only a fragment of its pathway.

reaction | equation | compartment | EC | gene rule | PMID
Dihydroxy-acid dehydratase (2,3-dihydroxy-3-methylbutanoate) | (R)-2,3-Dihydroxy-3-methylbutanoate → 3-Methyl-2-oxobutanoate + H2O | cytosol | 4.2.1.9 | WP_024269017.1 or WP_081719486.1 | -
2-isopropylmalate synthase | 3-Methyl-2-oxobutanoate + Acetyl-CoA + H2O → 3-Carboxy-3-hydroxy-4-methylpentanoate + CoA + H+ | cytosol | 2.3.3.13 | WP_024267747.1 or WP_024268657.1 | -
2-isopropylmalate hydratase | 2-Isopropylmaleate + H2O ⇌ 3-Carboxy-3-hydroxy-4-methylpentanoate | cytosol | 4.2.1.33 | WP_024268944.1 and WP_024268945.1 | -
Valine transaminase | 2-Oxoglutarate + L-Valine ⇌ 3-Methyl-2-oxobutanoate + L-Glutamate | cytosol | 2.6.1.6 | WP_024266565.1 or WP_024269701.1 | -
Valine-pyruvate aminotransferase | 3-Methyl-2-oxobutanoate + L-Alanine → Pyruvate + L-Valine | cytosol | 2.6.1.66 | WP_041402937.1 | -
2-aceto-2-hydroxybutanoate synthase | 2-Oxobutanoate + H+ + Pyruvate → (S)-2-Aceto-2-hydroxybutanoate + CO2 | cytosol | 2.2.1.6 | WP_024268192.1 and WP_053335769.1 | -
Ketol-acid reductoisomerase (2-Acetolactate) | (S)-2-Aceto-2-hydroxybutanoate + H+ + NADPH ⇌ (R)-2,3-Dihydroxy-3-methylpentanoate + NADP+ | cytosol | 1.1.1.86 | - | -
Dihydroxy-acid dehydratase (2,3-dihydroxy-3-methylpentanoate) | (R)-2,3-Dihydroxy-3-methylpentanoate → (S)-3-Methyl-2-oxopentanoate + H2O | cytosol | 4.2.1.9 | WP_024269017.1 or WP_081719486.1 | -
Isoleucine transaminase | 2-Oxoglutarate + L-Isoleucine ⇌ (S)-3-Methyl-2-oxopentanoate + L-Glutamate | cytosol | 2.6.1.42 | WP_024266565.1 or WP_024269701.1 | -
Leucine transaminase | 2-Oxoglutarate + L-Leucine ⇌ 4-Methyl-2-oxopentanoate + L-Glutamate | cytosol | 2.6.1.67 | WP_024266565.1 or WP_024269701.1 | -
Acetolactate synthase | H+ + 2 Pyruvate → (S)-2-Acetolactate + CO2 | cytosol | 2.2.1.6 | WP_024268192.1 and WP_053335769.1 | -
Ketol-acid reductoisomerase (2,3-dihydroxy-3-methylbutanoate) | (R)-2,3-Dihydroxy-3-methylbutanoate + NADP+ ⇌ (S)-2-Acetolactate + H+ + NADPH | cytosol | 1.1.1.86 | - | -
3-isopropylmalate dehydrogenase | 3-Carboxy-2-hydroxy-4-methylpentanoate + NAD+ → 3-Carboxy-4-methyl-2-oxopentanoate + H+ + NADH | cytosol | 1.1.1.85 | WP_024266460.1 | -
2-Oxo-4-methyl-3-carboxypentanoate decarboxylation | 3-Carboxy-4-methyl-2-oxopentanoate + H+ → 4-Methyl-2-oxopentanoate + CO2 | cytosol | 1.1.1.85 | WP_024266460.1 (can also be spontaneous) | -
3-isopropylmalate dehydratase | 3-Carboxy-2-hydroxy-4-methylpentanoate ⇌ 2-Isopropylmaleate + H2O | cytosol | 4.2.1.33 | WP_024268944.1 and WP_024268945.1 | -

Subsystem: Valine, leucine, and isoleucine metabolism